A KEGG organism pathway
Organism: Arcobacter porcinus (Prokaryotes > Bacteria > Campylobacterota > Arcobacter)
Genes are placed on KEGG's reference pathway by orthology. The organism may not use every step.

Reactions:
* 4-Hydroxy-2-oxopentanoate => Pyruvate + Acetaldehyde. Acetaldehyde + Pyruvate <=> 4-Hydroxy-2-oxopentanoate (R00750, EC 4.1.3.39). Catalysed by 4-hydroxy 2-oxovalerate aldolase: APORC_1168, APORC_1712.
* 2-Hydroxy-5-methyl-cis,cis-muconate <=> 2-Oxo-5-methyl-cis-muconate (R05389, EC 5.3.2.6). Catalysed by 4-oxalocrotonate tautomerase: APORC_1189.

Compounds on the reference map, across all species:
Pyruvate; Acetyl-CoA; Acetaldehyde; Propanoyl-CoA; Propanal; 2-Hydroxy-2,4-pentadienoate; Toluate; 2,3-Dihydroxytoluene; 4-Hydroxy-2-oxopentanoate; 2-Hydroxy-6-keto-2,4-heptadienoate; p-Cymene; p-Cumic alcohol; 4-Isopropylbenzaldehyde; p-Cumate; cis-2,3-Dihydroxy-2,3-dihydro-p-cumate; 2,3-Dihydroxy-p-cumate; 2-Hydroxy-3-carboxy-6-oxo-7-methylocta-2,4-dienoate; 2-Hydroxy-6-oxo-7-methylocta-2,4-dienoate; 1,6-Dihydroxy-5-methylcyclohexa-2,4-dienecarboxylate; cis-1,2-Dihydroxy-4-methylcyclohexa-3,5-diene-1-carboxylate; 4-Methylcatechol; 1,2-Dihydroxy-6-methylcyclohexa-3,5-dienecarboxylate; p-Xylene; 4-Methylbenzyl alcohol; p-Tolualdehyde; 2-Hydroxy-5-methyl-cis,cis-muconic semialdehyde; 4-Hydroxy-2-oxohexanoic acid; m-Xylene; 3-Methylbenzaldehyde; m-Methylbenzoate; o-Xylene; 2-Methylbenzyl alcohol; 2-Methylbenzaldehyde; o-Toluate; 3-Methylbenzyl alcohol; 2-Hydroxy-5-methyl-cis,cis-muconate; 2-Oxo-5-methyl-cis-muconate; 2-Hydroxy-cis-hex-2,4-dienoate

The pathway described above: Xylene degradation - Arcobacter porcinus
KEGG pathway apoc00622
Class: Metabolism > Xenobiotics biodegradation and metabolism

Related pathways:
* Glycolysis / Gluconeogenesis; Citrate cycle (TCA cycle); Propanoate metabolism
